One subsystem of Gut microbiome atlas model msp_0188, a genome-scale metabolic model of Erysipelatoclostridium sp1 (metagenomic species pangenome msp_0188): 5 reactions.
The model file names no subsystems; reactions are grouped by the subsystem or pathway that their identifiers have in BiGG, VMH, KEGG or MetaCyc, so a group may be only a fragment of its pathway.

1. N-Formylanthranilate amidohydrolase, EC 3.5.1.9
   H2O + Formylanthranilate <-> Formate + H+ + Anthranilate  (cytosol)

2. N-Formyl-L-kynurenine amidohydrolase, EC 3.5.1.9
   H2O + N-Formylkynurenine <-> Formate + H+ + L-Kynurenine  (cytosol)

3. Aryl-formylamine amidohydrolase, EC 3.5.1.9
   H2O + 5-Hydroxy-N-formylkynurenine <-> Formate + H+ + 5-Hydroxykynurenine  (cytosol)

4. Indole-3-acetamide amidohydrolase, EC 3.5.1.4
   H2O + Indole-3-acetamide -> NH3 + Indoleacetate  (cytosol)

5. 2-Amino-3-carboxymuconate semialdehyde carboxy-lyase, EC 4.1.1.45
   2 H+ + 2-Amino-3-carboxymuconate semialdehyde <-> CO2 + 2-Aminomuconate semialdehyde  (cytosol)

Subsystem: Tryptophan metabolism